One subsystem of AGORA2 Microvirga massiliensis JC119, a genome-scale metabolic model of Microvirga massiliensis JC119, version 2.01: 40 reactions and 67 genes.
Reactions are grouped by the subsystem they have in other AGORA2 strains.

1. (R)-2,3-Dihydroxy-3-methylpentanoate:NADP+ oxidoreductase, EC 1.1.1.86
   (R)-2,3-Dihydroxy-3-methylpentanoate + Nicotinamide adenine dinucleotide phosphate <=> (R)-3-Hydroxy-3-methyl-2-oxopentanoate + proton + Nicotinamide adenine dinucleotide phosphate - reduced  (cytoplasm)
   Genes: BN1233_RS32920
   MetaNetX MNXR83171

2. (S)-2-Aceto-2-hydroxybutanoate isomerase, EC 1.1.1.86, 5.4.99.3
   (S)-2-Aceto-2-hydroxybutanoate <=> (R)-3-Hydroxy-3-methyl-2-oxopentanoate  (cytoplasm)
   Genes: BN1233_RS32920
   MetaNetX MNXR76597

3. (S)-2-methylbutanoyl-CoA:enzyme N6-(dihydrolipoyl)lysine S-(2-methylbutanoyl)transferase, EC 2.3.1.168
   2-methylbutanoyl-CoA(4-) + dihydrolipoamide <=> S-(2-Methylbutanoyl)-dihydrolipoamide + Coenzyme A  (cytoplasm)
   Genes: BN1233_RS30130
   MetaNetX MNXR80058

4. 3-methylbutanoyl-CoA:enzyme N6-(dihydrolipoyl)lysine, EC 2.3.1.168
   dihydrolipoamide + Isovaleryl-CoA <=> S-(2-Methylbutanoyl)-dihydrolipoamide + Coenzyme A  (cytoplasm)
   Genes: BN1233_RS30130
   MetaNetX MNXR80105

5. LPAMMBT2, EC 1.2.4.4
   2-Methyl-1-hydroxybutyl-TPP + lipoamide <=> S-(2-Methylbutanoyl)-dihydrolipoamide + Thiamine diphosphate  (cytoplasm)
   Genes: (BN1233_RS24660 or BN1233_RS30125) and (BN1233_RS30120 or BN1233_RS24660)
   MetaNetX MNXR80309

6. Branched-chain alpha-keto acid dehydrogenase, E1 component, beta subunit (EC 1.2.4.4)
   3-methyl-2-oxobutanoate + proton + Thiamine diphosphate => 2-Methyl-1-hydroxypropyl-TPP + Carbon dioxide  (cytoplasm)
   Genes: (BN1233_RS24660 or BN1233_RS30120) and (BN1233_RS30125 or BN1233_RS24660)
   MetaNetX MNXR75110

7. LPAMMPT, EC 1.2.4.4
   2-Methyl-1-hydroxypropyl-TPP + lipoamide <=> S-(2-Methylpropanoyl)-dihydrolipoamide + Thiamine diphosphate  (cytoplasm)
   Genes: (BN1233_RS30120 or BN1233_RS24660) and (BN1233_RS30125 or BN1233_RS24660)
   MetaNetX MNXR80306

8. 2-methylpropanoyl-coa[c]:enzyme N6-(dihydrolipoyl)lysine, EC 2.3.1.168
   dihydrolipoamide + isobutyryl-CoA(4-) <=> S-(2-Methylpropanoyl)-dihydrolipoamide + Coenzyme A  (cytoplasm)
   Genes: BN1233_RS30130
   MetaNetX MNXR79575

9. 3 methyl 2 oxopentanoate decarboxylase, EC 1.2.4.4
   3-methyl-2-oxopentanoate + proton + Thiamine diphosphate => 2-Methyl-1-hydroxybutyl-TPP + Carbon dioxide  (cytoplasm)
   Genes: (BN1233_RS30120 or BN1233_RS24660) and (BN1233_RS30125 or BN1233_RS24660)
   MetaNetX MNXR80308

10. 4-methyl-2-oxopentanoate decarboxylase, EC 1.2.4.4
   4-methyl-2-oxopentanoate + proton + Thiamine diphosphate => 3-Methyl-1-hydroxybutyl-TPP + Carbon dioxide  (cytoplasm)
   Genes: (BN1233_RS24660 or BN1233_RS30125) and (BN1233_RS24660 or BN1233_RS30120)
   MetaNetX MNXR75112

11. LPAMMBT, EC 1.2.4.4
   3-Methyl-1-hydroxybutyl-TPP + lipoamide <=> S-(3-Methylbutanoyl)-dihydrolipoamide + Thiamine diphosphate  (cytoplasm)
   Genes: (BN1233_RS24660 or BN1233_RS30125) and (BN1233_RS30120 or BN1233_RS24660)
   MetaNetX MNXR80307

12. (S)-2-Aceto-2-hydroxybutanoate pyruvate-lyase (carboxylating), EC 2.2.1.6
   2-Oxobutanoate + Hydroxy ethyl Thiamin diphosphate <=> (S)-2-Aceto-2-hydroxybutanoate + Thiamine diphosphate  (cytoplasm)
   Genes: BN1233_RS32900 and BN1233_RS32910
   MetaNetX MNXR79679

13. pyruvatethiamin diphosphate acetaldehydetransferase, EC 2.2.1.6
   proton + Pyruvate + Thiamine diphosphate => Carbon dioxide + Hydroxy ethyl Thiamin diphosphate  (cytoplasm)
   Genes: (BN1233_RS32910 and BN1233_RS32900) or BN1233_RS42440 or BN1233_RS24755 or ((BN1233_RS18980 or BN1233_RS04425) and (BN1233_RS18985 or BN1233_RS04430))
   MetaNetX MNXR73600

14. 2-Acetolactate pyruvate-lyase (carboxylating), EC 2.2.1.6
   (S)-2-Acetolactate + Thiamine diphosphate <=> Hydroxy ethyl Thiamin diphosphate + Pyruvate  (cytoplasm)
   Genes: BN1233_RS32900 and BN1233_RS32910
   MetaNetX MNXR70454

15. Valine-pyruvate aminotransferase, reversible, EC 2.6.1.66
   Pyruvate + L-valine <=> 3-methyl-2-oxobutanoate + L-alanine  (cytoplasm)
   Genes: BN1233_RS19710
   MetaNetX MNXR5342

16. 3-methyl-2-oxobutanoate synthase, EC 2.3.3.13, 4.1.3.12
   3-Carboxy-3-hydroxy-4-methylpentanoate + Coenzyme A + proton <=> 3-methyl-2-oxobutanoate + Acetyl-CoA + Water  (cytoplasm)
   Genes: BN1233_RS32950
   MetaNetX MNXR3135

17. Valine Transaminase, EC 2.6.1.42, 2.6.1.6
   2-Oxoglutarate + L-valine <=> 3-methyl-2-oxobutanoate + L-glutamate  (cytoplasm)
   Genes: BN1233_RS38335 or BN1233_RS34190 or BN1233_RS25355 or BN1233_RS22875 or BN1233_RS11985
   KEGG R01214; MetaNetX MNXR96230

18. Isoleucine Transaminase, EC 2.6.1.42
   2-Oxoglutarate + L-isoleucine <=> 3-methyl-2-oxopentanoate + L-glutamate  (cytoplasm)
   Genes: BN1233_RS11985 or BN1233_RS25355 or BN1233_RS22875 or BN1233_RS34190 or BN1233_RS38335
   Rhea 24804; KEGG R02199; MetaNetX MNXR96228

19. Leucine Transaminase, EC 2.6.1.42, 2.6.1.6, 2.6.1.67
   2-Oxoglutarate + L-leucine <=> 4-methyl-2-oxopentanoate + L-glutamate  (cytoplasm)
   Genes: BN1233_RS34190 or BN1233_RS38335 or BN1233_RS22875 or BN1233_RS25355 or BN1233_RS11985
   Rhea 18324; KEGG R01090; MetaNetX MNXR96229

20. Lipoamide synthase, EC 1.2.4.1
   S-Acetyldihydrolipoamide + Thiamine diphosphate => Hydroxy ethyl Thiamin diphosphate + lipoamide  (cytoplasm)
   Genes: BN1233_RS42440 or BN1233_RS24755 or ((BN1233_RS18985 or BN1233_RS04430) and (BN1233_RS18980 or BN1233_RS04425))
   MetaNetX MNXR79609

21. (S)-2-methylbutanoyl-coa[c]:acceptor 2,3-oxidoreductase, EC 1.3.8.1, 1.3.8.7, 1.3.99.12
   2-methylbutanoyl-CoA(4-) + Flavin adenine dinucleotide oxidized <=> 2-methylcrotonoyl-CoA(4-) + Flavin adenine dinucleotide reduced  (cytoplasm)
   Genes: BN1233_RS14050
   MetaNetX MNXR81481

22. 3-hydroxyisobutyryl-CoA hydrolase, EC 3.1.2.4
   (S)-3-Hydroxyisobutyryl-CoA + Water => 3-hydroxy-2-methylpropanoate + Coenzyme A + proton  (cytoplasm)
   Genes: BN1233_RS19565
   MetaNetX MNXR32754

23. 3 hydroxyisobutyrate dehydrogenase, EC 1.1.1.31
   3-hydroxy-2-methylpropanoate + Nicotinamide adenine dinucleotide => 2-methyl-3-oxopropanoate + proton + Nicotinamide adenine dinucleotide - reduced  (cytoplasm)
   Genes: BN1233_RS03505 or BN1233_RS14040 or BN1233_RS05735 or BN1233_RS07955 or BN1233_RS39825 or BN1233_RS15020 or BN1233_RS21270 or BN1233_RS08765 or BN1233_RS15410 or BN1233_RS37085 or BN1233_RS23985
   MetaNetX MNXR2960

24. methylmalonate-semialdehyde dehydrogenase, EC 1.2.1.27
   2-methyl-3-oxopropanoate + Coenzyme A + Nicotinamide adenine dinucleotide => Carbon dioxide + Nicotinamide adenine dinucleotide - reduced + Propanoyl-CoA  (cytoplasm)
   Genes: BN1233_RS14055
   MetaNetX MNXR3609

25. (S)-2-methylbutanoyl-CoA:oxygen 2,3-oxidoreductase, EC 1.3.8.1
   2 2-methylbutanoyl-CoA(4-) + O2 => 2 2-methylcrotonoyl-CoA(4-) + 2 Water  (cytoplasm)
   Genes: BN1233_RS18435 or BN1233_RS03745 or BN1233_RS29705 or BN1233_RS38560 or BN1233_RS15000 or BN1233_RS22340 or BN1233_RS15095
   MetaNetX MNXR79601

26. 3-Methylbutanoyl-CoA:(acceptor) 2,3-oxidoreductase, EC 1.3.8.4
   Flavin adenine dinucleotide oxidized + Isovaleryl-CoA <=> 3-methylbut-2-enoyl-CoA(4-) + Flavin adenine dinucleotide reduced  (cytoplasm)
   Genes: BN1233_RS19845
   MetaNetX MNXR81484

27. Methylcrotonyl-CoA carboxylase, EC 6.4.1.4
   3-methylbut-2-enoyl-CoA(4-) + ATP + Bicarbonate <=> trans-3-methylglutaconyl-CoA(5-) + ADP + proton + hydrogenphosphate  (cytoplasm)
   Genes: BN1233_RS14990 or BN1233_RS09280 or ((BN1233_RS19795 or BN1233_RS14995) and unknown gene)
   MetaNetX MNXR3438

28. acyl-CoA dehydrogenase (Isobutiryl-CoA), EC 1.3.8.1
   2 isobutyryl-CoA(4-) + O2 => 2 2-Methylprop-2-enoyl-CoA + 2 Water  (cytoplasm)
   Genes: BN1233_RS03745 or BN1233_RS29705 or BN1233_RS15000 or BN1233_RS38560 or BN1233_RS22340 or BN1233_RS15095
   MetaNetX MNXR428

29. 2-Methylpropanoyl-coa[c]:(acceptor) 2,3-oxidoreductase, EC 1.3.8.1, 1.3.8.7, 1.3.99.12
   Flavin adenine dinucleotide oxidized + isobutyryl-CoA(4-) <=> 2-Methylprop-2-enoyl-CoA + Flavin adenine dinucleotide reduced  (cytoplasm)
   Genes: BN1233_RS14050
   MetaNetX MNXR81485

30. dihydroxy-acid dehydratase (2,3-dihydroxy-3-methylbutanoate), EC 4.2.1.9
   (R)-2,3-Dihydroxy-3-methylbutanoate => 3-methyl-2-oxobutanoate + Water  (cytoplasm)
   Genes: BN1233_RS37000 or BN1233_RS00310 or BN1233_RS25565 or BN1233_RS11650
   MetaNetX MNXR68691

31. Dihydroxy-acid dehydratase (2,3-dihydroxy-3-methylpentanoate), EC 4.2.1.9
   (R)-2,3-Dihydroxy-3-methylpentanoate => 3-methyl-2-oxopentanoate + Water  (cytoplasm)
   Genes: BN1233_RS37000 or BN1233_RS00310 or BN1233_RS11650 or BN1233_RS25565
   MetaNetX MNXR79704

32. 3-isopropylmalate dehydrogenase (EC 1.1.1.85)
   3-Carboxy-2-hydroxy-4-methylpentanoate + Nicotinamide adenine dinucleotide <=> 3-Carboxy-4-methyl-2-oxopentanoate + proton + Nicotinamide adenine dinucleotide - reduced  (cytoplasm)
   Genes: BN1233_RS27575 or BN1233_RS05970 or BN1233_RS37030 or BN1233_RS01665
   MetaNetX MNXR3132

33. 3-isopropylmalate dehydratase, EC 4.2.1.33
   3-Carboxy-2-hydroxy-4-methylpentanoate <=> 2-Isopropylmaleate + Water  (cytoplasm)
   Genes: BN1233_RS01945 or BN1233_RS14125 or BN1233_RS01925 or BN1233_RS14130 or BN1233_RS02885 or ((BN1233_RS01945 or BN1233_RS14125) and (BN1233_RS14130 or BN1233_RS02885 or BN1233_RS01925))
   MetaNetX MNXR3134

34. 2-isopropylmalate hydratase, EC 4.2.1.33
   2-Isopropylmaleate + Water <=> 3-Carboxy-3-hydroxy-4-methylpentanoate  (cytoplasm)
   Genes: BN1233_RS01945 or BN1233_RS14125 or BN1233_RS02885 or BN1233_RS14130 or BN1233_RS01925 or ((BN1233_RS14125 or BN1233_RS01945) and (BN1233_RS01925 or BN1233_RS02885 or BN1233_RS14130))
   MetaNetX MNXR3133

35. ketol-acid reductoisomerase (2,3-dihydroxy-3-methylbutanoate), EC 1.1.1.86
   (R)-2,3-Dihydroxy-3-methylbutanoate + Nicotinamide adenine dinucleotide phosphate <=> (S)-2-Acetolactate + proton + Nicotinamide adenine dinucleotide phosphate - reduced  (cytoplasm)
   Genes: BN1233_RS32920
   MetaNetX MNXR69294

36. (S)-2-Acetolactate isomerase, EC 5.4.99.3, 1.1.1.86
   (S)-2-Acetolactate <=> 2-Oxo-3-hydroxyisovalerate  (cytoplasm)
   Genes: BN1233_RS32920
   MetaNetX MNXR74397

37. ketol-acid reductoisomerase (2,3-dihydroxy-3-methylbutanoate), EC 1.1.1.86
   (R)-2,3-Dihydroxy-3-methylbutanoate + Nicotinamide adenine dinucleotide phosphate <=> 2-Oxo-3-hydroxyisovalerate + proton + Nicotinamide adenine dinucleotide phosphate - reduced  (cytoplasm)
   Genes: BN1233_RS32920
   MetaNetX MNXR74267

38. 2-Methylacetyl-CoA thiolase, EC 2.3.1.16
   2-methylacetoacetyl-CoA(4-) + Coenzyme A => Acetyl-CoA + Propanoyl-CoA  (cytoplasm)
   Genes: BN1233_RS02785 or BN1233_RS15415 or BN1233_RS34735 or BN1233_RS36365 or BN1233_RS21265
   MetaNetX MNXR342

39. methylmalonate-semialdehyde dehydrogenase (malonic semialdehyde), EC 1.2.1.27
   Coenzyme A + 3-oxopropanoate + Nicotinamide adenine dinucleotide => Acetyl-CoA + Carbon dioxide + Nicotinamide adenine dinucleotide - reduced  (cytoplasm)
   Genes: BN1233_RS14055
   MetaNetX MNXR3607

40. 3-oxoacid CoA-transferase (Succinyl-CoA: acetoacetate), EC 2.8.3.5
   Acetoacetate + Succinyl-CoA => Acetoacetyl-CoA + Succinate  (cytoplasm)
   Genes: BN1233_RS23075 or BN1233_RS17950 or BN1233_RS17945

Genes: BN1233_RS32920, BN1233_RS30130, BN1233_RS14050, BN1233_RS19565, BN1233_RS24660, BN1233_RS30120, BN1233_RS30125, BN1233_RS32950, BN1233_RS32900, BN1233_RS32910, BN1233_RS42440, BN1233_RS24755, BN1233_RS18980, BN1233_RS04425, BN1233_RS18985, BN1233_RS04430, BN1233_RS18435, BN1233_RS03745, BN1233_RS29705, BN1233_RS38560, BN1233_RS15000, BN1233_RS22340, BN1233_RS15095, BN1233_RS19845, BN1233_RS37000, BN1233_RS00310, BN1233_RS25565, BN1233_RS11650, BN1233_RS03505, BN1233_RS14040, BN1233_RS05735, BN1233_RS07955, BN1233_RS39825, BN1233_RS15020, BN1233_RS21270, BN1233_RS08765, BN1233_RS15410, BN1233_RS37085, BN1233_RS23985, BN1233_RS11985, BN1233_RS25355, BN1233_RS22875, BN1233_RS34190, BN1233_RS38335, BN1233_RS27575, BN1233_RS05970, BN1233_RS37030, BN1233_RS01665, BN1233_RS01945, BN1233_RS14125, BN1233_RS01925, BN1233_RS14130, BN1233_RS02885, BN1233_RS02785, BN1233_RS15415, BN1233_RS34735, BN1233_RS36365, BN1233_RS21265, BN1233_RS14990, BN1233_RS09280, BN1233_RS19795, BN1233_RS14995, BN1233_RS14055, BN1233_RS23075, BN1233_RS17950, BN1233_RS17945, BN1233_RS19710

Subsystem: Valine, leucine, and isoleucine metabolism